# RNA degradation - Elaeis guineensis (African oil palm)
KEGG pathway egu03018
Organism: Elaeis guineensis (African oil palm) (Eukaryotes > Plants > Monocots > Palm family)
Genes are placed on KEGG's reference pathway by orthology. The organism may not use every step.
Class: Genetic Information Processing > Folding, sorting and degradation

Interactions and regulation (reference wiring, genes placed by orthology)
- Key: -> activation, -| inhibition, => induced expression, =| repressed expression, --- binding, -+- dissociation, ..> indirect effect, -/- lost interaction, ... state change.
- 105033439 [PABPC] group (105033439 [PABPC], 105035102 [PABPC], 105040308 [PABPC], 105046401 [PABPC], 105047916 [PABPC], 105050147 [PABPC], 105053735 [PABPC], 140851763 [PABPC]) -> 105033956 [CNOT7_8] group (105033956 [CNOT7_8], 105038293 [CNOT7_8], 105044115 [CNOT7_8], 105049545 [CNOT7_8], 105050714 [CNOT7_8], 105052951 [CNOT7_8], 105052952 [CNOT7_8], 105053304 [CNOT7_8], 105060207 [CNOT7_8])

Genes
- 105059170: uncharacterized protein isoform X1 [K07573]
- 105044295: exosome complex component RRP4 homolog [K03679]
- 105047149: uncharacterized protein [K03681]
- 105034266: uncharacterized protein [K12586]
- 105041761: exosome complex component RRP41-like [K12587]
- 105034472: uncharacterized protein [K12589]
- 105039677: exosome complex component RRP41 homolog isoform X1 [K11600]
- 105053848: exosome complex exonuclease RRP46 homolog [K12590]
- 105059352: exosome complex component RRP45A isoform X1 [K03678]
- 105042745: exosome complex exonuclease RRP44 homolog
- 105043168: exosome complex exonuclease RRP44 homolog
- 105042368: protein RRP6-like 2 isoform X1 [K12591; EC 3.1.13.-]
- 105053253: protein RRP6-like 2 isoform X2 [K12591; EC 3.1.13.-]
- 105044384: uncharacterized protein [K12593]
- 105043648: uncharacterized protein [K03514; EC 2.7.7.19]
- 105047266: uncharacterized protein isoform X2 [K03514; EC 2.7.7.19]
- 105033482: DExH-box ATP-dependent RNA helicase DExH9 [K12598; EC 5.6.2.6]
- 105049277: LOW QUALITY PROTEIN: DExH-box ATP-dependent RNA helicase DExH10 [K12598; EC 5.6.2.6]
- 105050554: DExH-box ATP-dependent RNA helicase DExH11 isoform X1 [K12599; EC 5.6.2.6]
- 105052889: tetratricopeptide repeat protein SKI3 isoform X1 [K12600]
- 105040019: WD repeat-containing protein VIP3 [K12602]
- 105059766: WD repeat-containing protein VIP3 [K12602]
- 105046443: carbon catabolite repressor protein 4 homolog 1 isoform X1 [K12603; EC 3.1.13.4]
- 105053526: carbon catabolite repressor protein 4 homolog 4 isoform X1 [K12603; EC 3.1.13.4]
- 105054395: carbon catabolite repressor protein 4 homolog 1 isoform X1 [K12603; EC 3.1.13.4]
- 105043649: uncharacterized protein isoform X1 [K12604]
- 105053997: uncharacterized protein isoform X2 [K12604]
- 105044893: probable NOT transcription complex subunit VIP2 isoform X1 [K12605]
- 105046064: probable NOT transcription complex subunit VIP2 isoform X4 [K12605]
- 105057254: probable NOT transcription complex subunit VIP2 isoform X2 [K12605]
- 140858071: probable NOT transcription complex subunit VIP2 isoform X1 [K12605]
- 105033549: uncharacterized protein isoform X1 [K12580]
- 105038789: uncharacterized protein isoform X2 [K12580]
- 105040626: uncharacterized protein isoform X1 [K10643; EC 2.3.2.27]
- 105045792: uncharacterized protein isoform X2 [K10643; EC 2.3.2.27]
- 105051241: uncharacterized protein isoform X1 [K10643; EC 2.3.2.27]
- 105033956: probable CCR4-associated factor 1 homolog 11 [K12581]
- 105038293: probable CCR4-associated factor 1 homolog 11 [K12581]
- 105044115: probable CCR4-associated factor 1 homolog 11 [K12581]
- 105049545: probable CCR4-associated factor 1 homolog 7 [K12581]
- 105050714: probable CCR4-associated factor 1 homolog 7 [K12581]
- 105052951: probable CCR4-associated factor 1 homolog 7 [K12581]
- 105052952: probable CCR4-associated factor 1 homolog 7 [K12581]
- 105053304: probable CCR4-associated factor 1 homolog 6 [K12581]
- 105060207: probable CCR4-associated factor 1 homolog 7 [K12581]
- 105034015: uncharacterized protein [K12606]
- 105043069: uncharacterized protein isoform X1 [K12606]
- 105046712: uncharacterized protein isoform X1 [K12606]
- 105059801: uncharacterized protein isoform X1 [K12606]
- 105033564: uncharacterized protein isoform X1 [K12607]
- 105039046: uncharacterized protein isoform X1 [K12607]
- 105049432: LOW QUALITY PROTEIN: uncharacterized protein [K12607]
- 105044967: LOW QUALITY PROTEIN: ABC transporter I family member 20 [K12608]
- 105055716: ABC transporter I family member 19 [K12608]
- 105034944: DExH-box ATP-dependent RNA helicase DExH6 isoform X2 [K14442; EC 5.6.2.6]
- 105044205: DExH-box ATP-dependent RNA helicase DExH1 isoform X1 [K14442; EC 5.6.2.6]
- 105048471: DExH-box ATP-dependent RNA helicase DExH3 [K14442; EC 5.6.2.6]
- 105053252: DExH-box ATP-dependent RNA helicase DExH5, mitochondrial isoform X1 [K14442; EC 5.6.2.6]
- 105061396: DExH-box ATP-dependent RNA helicase DExH6 isoform X1 [K14442; EC 5.6.2.6]
- 105060734: poly(A)-specific ribonuclease PARN isoform X1 [K01148; EC 3.1.13.4]
- 105061298: LOW QUALITY PROTEIN: poly(A)-specific ribonuclease PARN-like [K01148; EC 3.1.13.4]
- 105033439: polyadenylate-binding protein 2 [K13126]
- 105035102: polyadenylate-binding protein 7 isoform X1 [K13126]
- 105040308: polyadenylate-binding protein 3 [K13126]
- 105046401: LOW QUALITY PROTEIN: polyadenylate-binding protein 7 [K13126]
- 105047916: polyadenylate-binding protein 2 [K13126]
- 105050147: polyadenylate-binding protein 2 isoform X1 [K13126]
- 105053735: polyadenylate-binding protein 7 [K13126]
- 140851763: polyadenylate-binding protein 2-like [K13126]
- 105038443: mRNA-decapping enzyme-like protein isoform X1 [K12611; EC 3.-.-.-]
- 105061444: mRNA-decapping enzyme-like protein isoform X1 [K12611; EC 3.-.-.-]
- 105061455: mRNA-decapping enzyme-like protein isoform X1 [K12611; EC 3.-.-.-]
- 109506282: mRNA-decapping enzyme-like protein isoform X1 [K12611; EC 3.-.-.-]
- 105053485: mRNA-decapping enzyme subunit 2 isoform X3 [K12613; EC 3.6.1.62]
- 105032367: DEAD-box ATP-dependent RNA helicase 6 [K12614; EC 5.6.2.7]
- 105034827: DEAD-box ATP-dependent RNA helicase 8 isoform X1 [K12614; EC 5.6.2.7]
- 105059026: DEAD-box ATP-dependent RNA helicase 8 [K12614; EC 5.6.2.7]
- 105038171: enhancer of mRNA-decapping protein 4 isoform X1 [K12616]
- 105049929: enhancer of mRNA-decapping protein 4 isoform X2 [K12616]
- 105033889: protein PAT1 homolog 1 isoform X1 [K12617]
- 105046771: protein PAT1 homolog 1 [K12617]
- 105049057: protein PAT1 homolog 1 [K12617]
- 140855543: LOW QUALITY PROTEIN: protein PAT1 homolog [K12617]
- 105035524: 5'-3' exoribonuclease 3 isoform X1 [K12619; EC 3.1.13.-]
- 105056709: sm-like protein LSM1B [K12620]
- 105058612: sm-like protein LSM1B [K12620]
- 105035419: sm-like protein LSM2 [K12621]
- 105052717: sm-like protein LSM2 [K12621]
- 105038012: sm-like protein LSM3B isoform X1 [K12622]
- 105038339: sm-like protein LSM3B [K12622]
- 105036801: sm-like protein LSM4 isoform X1 [K12623]
- 105057481: LOW QUALITY PROTEIN: sm-like protein LSM4 [K12623]
- 105049144: sm-like protein LSM5 [K12624]
- 105032691: uncharacterized protein [K12625]
- 105038803: sm-like protein LSM36B isoform X2 [K12625]
- 105050240: sm-like protein LSM7 isoform X1 [K12626]
- 105050506: sm-like protein LSM7 [K12626]
- 105047393: sm-like protein LSM8 isoform X1 [K12627]
- 105057450: sm-like protein LSM8 isoform X1 [K12627]
- 105034448: enolase 2 [K01689; EC 4.2.1.11]
- 105039219: enolase 1, chloroplastic [K01689; EC 4.2.1.11]
- 105050564: cytosolic enolase 3 isoform X1 [K01689; EC 4.2.1.11]
- 105053561: enolase 2 [K01689; EC 4.2.1.11]
- 105035219: probable polyribonucleotide nucleotidyltransferase 1, chloroplastic isoform X5 [K00962; EC 2.7.7.8]
- 105058802: polyribonucleotide nucleotidyltransferase 2, mitochondrial isoform X1 [K00962; EC 2.7.7.8]
- 105045099: uncharacterized protein [K03654; EC 5.6.2.4]
- 105040103: ATP-dependent 6-phosphofructokinase 3 isoform X1 [K00850; EC 2.7.1.11]
- 105040501: ATP-dependent 6-phosphofructokinase 3 isoform X1 [K00850; EC 2.7.1.11]
- 105041408: ATP-dependent 6-phosphofructokinase 5, chloroplastic [K00850; EC 2.7.1.11]
- 105041727: ATP-dependent 6-phosphofructokinase 5, chloroplastic [K00850; EC 2.7.1.11]
- 105047293: ATP-dependent 6-phosphofructokinase 3 [K00850; EC 2.7.1.11]
- 105048019: ATP-dependent 6-phosphofructokinase 3 isoform X1 [K00850; EC 2.7.1.11]
- 105049935: ATP-dependent 6-phosphofructokinase 2 [K00850; EC 2.7.1.11]
- 105058322: LOW QUALITY PROTEIN: ATP-dependent 6-phosphofructokinase 5, chloroplastic [K00850; EC 2.7.1.11]
- 105060774: ATP-dependent 6-phosphofructokinase 2 [K00850; EC 2.7.1.11]
- 105043482: LOW QUALITY PROTEIN: heat shock 70 kDa protein, mitochondrial [K04043]
- 105049381: heat shock 70 kDa protein, mitochondrial [K04043]
- 105052861: heat shock 70 kDa protein, mitochondrial [K04043]
- 105054078: heat shock 70 kDa protein, mitochondrial [K04043]
- 105032887: ruBisCO large subunit-binding protein subunit beta, chloroplastic isoform X1 [K04077; EC 5.6.1.7]
- 105035532: ruBisCO large subunit-binding protein subunit beta, chloroplastic [K04077; EC 5.6.1.7]
- 105042992: ruBisCO large subunit-binding protein subunit alpha isoform X1 [K04077; EC 5.6.1.7]
- 105043987: ruBisCO large subunit-binding protein subunit beta, chloroplastic isoform X3 [K04077; EC 5.6.1.7]
- 105049206: ruBisCO large subunit-binding protein subunit alpha isoform X1 [K04077; EC 5.6.1.7]
- 105053654: LOW QUALITY PROTEIN: chaperonin CPN60-2, mitochondrial [K04077; EC 5.6.1.7]
- 105055575: ruBisCO large subunit-binding protein subunit alpha [K04077; EC 5.6.1.7]
- 105059108: ruBisCO large subunit-binding protein subunit alpha isoform X1 [K04077; EC 5.6.1.7]
- 105060637: ruBisCO large subunit-binding protein subunit beta, chloroplastic [K04077; EC 5.6.1.7]
- 140850838: ruBisCO large subunit-binding protein subunit beta, chloroplastic isoform X1 [K04077; EC 5.6.1.7]
- 140857739: chaperonin 60 subunit beta 4, chloroplastic-like [K04077; EC 5.6.1.7]
